Organism: Fodinibius salinus. Proteins placed by automatic annotation (unreviewed entries).

Member: UDP-glucose 4-epimerase (EC 5.1.3.2). Genes: LX73_0774 (A0A5D3YQV9)
  UDP-alpha-D-glucose = UDP-alpha-D-galactose [RHEA:22168]

Pathway: galactose metabolism (carbohydrate metabolism) in Fodinibius salinus.
